Organism: Triticum aestivum
Source: MapMan bin assignment (PLAZA 5.0)

CDP-ethanolamine pathway (25):
LOC100415864, LOC100415883, LOC123053273, LOC123057316, LOC123062623, LOC123063578, LOC123066897, LOC123071442, LOC123072717, LOC123076657, LOC123079780, LOC123080895, LOC123086429, LOC123091565, LOC123096520, LOC123103140, LOC123103766, LOC123111337, LOC123111985, LOC123120389, LOC123121550, LOC123131911, LOC123135905, LOC123155757, LOC123163916

Extramitochondrial phosphatidylserine decarboxylation pathway (3):
- LOC123063514 (phosphatidylserine decarboxylase proenzyme 2)
- LOC123080807 (phosphatidylserine decarboxylase proenzyme 2)
- LOC123072621 (phosphatidylserine decarboxylase proenzyme 2)

Mitochondrial phosphatidylserine decarboxylation pathway (21):
- LOC123047208 (uncharacterized LOC123047208)
- LOC123050145 (protein DGS1, mitochondrial)
- LOC123055010 (MICOS complex subunit mic60)
- LOC123087711 (uncharacterized LOC123087711)
- LOC123103577 (uncharacterized protein At4g33100)
- LOC123104153 (PRELI domain containing protein 3A)
- LOC123106115 (phosphatidylserine decarboxylase proenzyme 1, mitochondrial)
- LOC123116094 (uncharacterized protein At4g33100)
- LOC123116399 (PRELI domain containing protein 3A-like)
- LOC123121344 (uncharacterized protein At4g33100)
- LOC123121910 (PRELI domain containing protein 3A)
- LOC123125790 (protein DGS1, mitochondrial)
- LOC123128200 (PRELI domain containing protein 3A)
- LOC123138018 (PRELI domain containing protein 3A)
- LOC123141710 (PRELI domain containing protein 3B)
- LOC123181457 (protein DGS1, mitochondrial)
- LOC123190858 (uncharacterized LOC123190858)
- TraesCS4B03G0959600
- TraesCS4D03G0834000
- TraesCS5B03G1275300
- TraesCS5D03G1145100

Acyltransferase (7):
- TraesCS7B03G0821500
- LOC123148498 (lysophospholipid acyltransferase LPEAT2)
- LOC123061243 (lysophospholipid acyltransferase LPEAT1)
- LOC123078265 (lysophospholipid acyltransferase LPEAT1)
- LOC123129365 (lysophospholipid acyltransferase LPEAT1)
- LOC123052944 (lysophospholipid acyltransferase LPEAT1)
- LOC123181748 (lysophospholipid acyltransferase LPEAT1)

MapMan bin: Lipid metabolism > glycerolipid biosynthesis > phosphatidylethanolamine
Identifier: 5.2.4
Parent bin: Lipid metabolism > glycerolipid biosynthesis
Child terms with annotated genes: Lipid metabolism > glycerolipid biosynthesis > phosphatidylethanolamine > CDP-ethanolamine pathway (25); Lipid metabolism > glycerolipid biosynthesis > phosphatidylethanolamine > extramitochondrial phosphatidylserine decarboxylation pathway (3); Lipid metabolism > glycerolipid biosynthesis > phosphatidylethanolamine > mitochondrial phosphatidylserine decarboxylation pathway (21); Lipid metabolism > glycerolipid biosynthesis > phosphatidylethanolamine > lyso-phosphatidylethanolamine acyltransferase (LPEAT) (7)
